One subsystem of EMBL GEMs Cellulophaga tyrosinoxydans DSM 21164, a genome-scale metabolic model of Cellulophaga tyrosinoxydans DSM 21164: 7 reactions and 9 genes.
The model file names no subsystems; reactions are grouped by the subsystem or pathway that their identifiers have in BiGG, VMH, KEGG or MetaCyc, so a group may be only a fragment of its pathway.

reaction | equation | compartment | EC | gene rule | PMID
Alanine racemase | L-Alanine ⇌ D-Alanine | cytosol | 5.1.1.1 | WP_084060723.1 | -
D-Amino acid dehydrogenase | D-Alanine + FAD + H2O → FADH2 + Ammonium + Pyruvate | cytosol | 1.4.99.1 | WP_084061934.1 | -
L-alanine transaminase | 2-Oxoglutarate + L-Alanine ⇌ L-Glutamate + Pyruvate | cytosol | 2.6.1.2 | WP_084059330.1 | -
Aspartate transaminase | 2-Oxoglutarate + L-Aspartate ⇌ L-Glutamate + Oxaloacetate | cytosol | 2.6.1.1 | WP_084059330.1 or WP_084059383.1 or WP_084059443.1 | -
L-asparaginase | L-Asparagine + H2O → L-Aspartate + Ammonium | periplasm | 3.5.1.38 | WP_084059695.1 | -
L-asparaginase | L-Asparagine + H2O → L-Aspartate + Ammonium | cytosol | 3.5.1.38 | WP_084059676.1 or WP_084059695.1 | -
Asparagine synthase (glutamine-hydrolysing) | L-Aspartate + ATP + L-Glutamine + H2O → AMP + L-Asparagine + L-Glutamate + H+ + Diphosphate | cytosol | 6.3.5.4 | WP_084061090.1 or WP_084061457.1 | -

Genes: WP_084060723.1, WP_084059330.1, WP_084059676.1, WP_084059695.1, WP_084061090.1, WP_084061457.1, WP_084059383.1, WP_084059443.1, WP_084061934.1

Subsystem: Alanine and Aspartate Metabolism